Coenzyme F0 biosynthesis in Halopolyspora algeriensis

Class: Cofactor biosynthesis. Proteins placed by automatic annotation (unreviewed entries).

Member: 5-amino-6-(D-ribitylamino)uracil--L-tyrosine 4-hydroxyphenyl transferase (EC 2.5.1.147); 7,8-didemethyl-8-hydroxy-5-deazariboflavin synthase (EC 4.3.1.32). Genes: DFQ14_11934 (A0A368VEX9)
  5-amino-6-(D-ribitylamino)uracil + L-tyrosine + S-adenosyl-L-methionine = 5-amino-5-(4-hydroxybenzyl)-6-(D-ribitylimino)-5,6-dihydrouracil + 2-iminoacetate + 5'-deoxyadenosine + L-methionine + H(+) [RHEA:55200]
  5-amino-5-(4-hydroxybenzyl)-6-(D-ribitylimino)-5,6-dihydrouracil + S-adenosyl-L-methionine = 7,8-didemethyl-8-hydroxy-5-deazariboflavin + 5'-deoxyadenosine + L-methionine + NH4(+) + H(+) [RHEA:55204]
